Organism: Cupriavidus phytorum. Proteins placed by automatic annotation (unreviewed entries).

Other members. Genes: C7416_101136 (A0A2W7PCD0), C7416_104299 (A0A2W7PRN6)

Pathway: siroheme biosynthesis (porphyrin-containing compound metabolism) in Cupriavidus phytorum.
